Carbon fixation in photosynthetic organisms - Mucilaginibacter aureus
KEGG pathway maue00710
Organism: Mucilaginibacter aureus (Prokaryotes > Bacteria > Bacteroidota > Mucilaginibacter)
Genes are placed on KEGG's reference pathway by orthology. The organism may not use every step.
Only part of this genome's gene assignments is listed here.
Class: Metabolism > Energy metabolism

Reactions
3-Phospho-D-glyceroyl phosphate => D-Glyceraldehyde 3-phosphate. D-Glyceraldehyde 3-phosphate + Orthophosphate + NAD+ <=> 3-Phospho-D-glyceroyl phosphate + NADH + H+ (R01061, EC 1.2.1.12). Catalysed by glyceraldehyde 3-phosphate dehydrogenase (phosphorylating): gap (ACFGVR_22315), gap (ACFGVR_22910).
D-Glyceraldehyde 3-phosphate <=> Glycerone phosphate (R01015, EC 5.3.1.1). Catalysed by triosephosphate isomerase (TIM): tpiA (ACFGVR_14170).
D-Ribose 5-phosphate <=> D-Ribulose 5-phosphate (R01056, EC 5.3.1.6). Catalysed by ribose 5-phosphate isomerase A: rpiA (ACFGVR_17185).
